# Carbohydrate metabolism > sucrose metabolism > biosynthesis > cytosolic fructose-bisphosphate aldolase

Organism: Helianthus annuus
Source: MapMan bin assignment (PLAZA 5.0)

Genes assigned to this bin (5):
- HanXRQChr15g0488011
- HanXRQChr01g0028911
- HanXRQChr13g0402651
- HanXRQChr17g0549641
- HanXRQChr14g0432581

Identifier: 3.1.2.2
Parent bin: Carbohydrate metabolism > sucrose metabolism > biosynthesis
